Bacterial chemotaxis - Gilvimarinus sp. DA14
KEGG pathway gil02030
Organism: Gilvimarinus sp. DA14 (Prokaryotes > Bacteria > other Gammaproteobacteria > Gilvimarinus)
The steps and any description are KEGG's general ones. This genome's genes are matched to them by orthology.
Only part of this genome's gene assignments is listed here.
Class: Cellular Processes > Cell motility

## Interactions and regulation (reference wiring, genes placed by orthology)
Key: -> activation, -| inhibition, => induced expression, =| repressed expression, --- binding, -+- dissociation, ..> indirect effect, -/- lost interaction, ... state change.
NHM04_02950 [cheA] -> cheY/NHM04_02455 [cheY]; NHM04_02945 [cheB]; NHM04_03185 [cheV]/NHM04_03890 [cheV]/NHM04_17210 [cheV] (phosphorylation)
NHM04_02945 [cheB] -> NHM04_03285 [mcp] group (NHM04_03285 [mcp], NHM04_05685 [mcp], NHM04_07130 [mcp], NHM04_09150 [mcp], NHM04_09700 [mcp], NHM04_10285 [mcp], NHM04_11165 [mcp], NHM04_14195 [mcp], NHM04_15530 [mcp], NHM04_16675 [mcp]); NHM04_03235 [aer] (demethylation, inhibition)
NHM04_03235 [aer] -> the complex of NHM04_02920 [cheW]/NHM04_02925 [cheW] + NHM04_02950 [cheA]
NHM04_03285 [mcp] group -> the complex of NHM04_02920 [cheW]/NHM04_02925 [cheW] + NHM04_02950 [cheA]
cheY/NHM04_02455 [cheY] ..> the complex of fliN + fliM + fliG
the complex of fliN + fliM + fliG ..> pomA/NHM04_02940 [motA]
NHM04_03180 [cheR] -> NHM04_03285 [mcp] group; NHM04_03235 [aer] (methylation, inhibition)
fliN -| cheY/NHM04_02455 [cheY] (dephosphorylation)

## Genes
NHM04_03180: protein-glutamate O-methyltransferase CheR [K00575; EC 2.1.1.80]
fliG (NHM04_03060): flagellar motor switch protein FliG [K02410]
fliM (NHM04_03015): flagellar motor switch protein FliM [K02416]
fliN (NHM04_03010): flagellar motor switch protein FliN [K02417]
NHM04_02940: flagellar motor protein [K02556]
pomA (NHM04_12810): flagellar motor protein PomA [K02556]
NHM04_03285: methyl-accepting chemotaxis protein [K03406]
NHM04_05685: methyl-accepting chemotaxis protein [K03406]
NHM04_07130: methyl-accepting chemotaxis protein [K03406]
NHM04_09150: methyl-accepting chemotaxis protein [K03406]
NHM04_09700: methyl-accepting chemotaxis protein [K03406]
NHM04_10285: methyl-accepting chemotaxis protein [K03406]
NHM04_11165: methyl-accepting chemotaxis protein [K03406]
NHM04_14195: methyl-accepting chemotaxis protein [K03406]
NHM04_15530: methyl-accepting chemotaxis protein [K03406]
NHM04_16675: PAS domain-containing methyl-accepting chemotaxis protein [K03406]
NHM04_02950: chemotaxis protein CheA [K03407; EC 2.7.13.3]
NHM04_02920: chemotaxis protein CheW [K03408]
NHM04_02925: chemotaxis protein CheW [K03408]
NHM04_02945: chemotaxis response regulator protein-glutamate methylesterase [K03412; EC 3.1.1.61, 3.5.1.44]
NHM04_02455: response regulator [K03413]
cheY (NHM04_02960): chemotaxis response regulator CheY [K03413]
NHM04_03185: chemotaxis protein CheV [K03415]
NHM04_03890: chemotaxis protein CheV [K03415]
NHM04_17210: chemotaxis protein [K03415]
NHM04_03235: methyl-accepting chemotaxis protein [K03776]
